Organism: Ramlibacter agri. Proteins placed by automatic annotation (unreviewed entries).

Sub-pathway: sn-glycerol 3-phosphate from glycerol
Step 1 of 1: glycerol kinase (EC 2.7.1.30). Genes: glpK (HHL11_03745, A0A848GZS2)
  glycerol + ATP = sn-glycerol 3-phosphate + ADP + H(+) [RHEA:21644]

Pathway: glycerol degradation via glycerol kinase pathway (polyol metabolism) in Ramlibacter agri.
